MapMan bin: Photosynthesis > calvin cycle > ribulose-1,5-bisphosphat carboxylase/oxygenase (RuBisCo) activity > RuBisCo regulation > xylulose-1,5-bisphosphate phosphatase (CbbY)
Species: Setaria italica
Database: MapMan bin assignment (PLAZA 5.0)
Identifier: 1.2.1.3.3
Parent bin: Photosynthesis > calvin cycle > ribulose-1,5-bisphosphat carboxylase/oxygenase (RuBisCo) activity > RuBisCo regulation

Genes assigned to this bin (1):
- Seita.8G112200
